L-valine biosynthesis in Flexistipes sinusarabici DSM 4947

Class: Amino-acid biosynthesis. Proteins placed by automatic annotation (unreviewed entries).

Sub-pathway: L-valine from pyruvate
Step 1 of 4: acetolactate synthase (EC 2.2.1.6). Genes: Flexsi_0726 (F8E447), Flexsi_0727 (F8E448)
  2 pyruvate + H(+) = (2S)-2-acetolactate + CO2 [RHEA:25249]
Step 2 of 4: ketol-acid reductoisomerase (NADP(+)) (EC 1.1.1.86); ketol-acid reductoisomerase [NAD(P)(+)] (EC 1.1.1.383). Genes: ilvC (Flexsi_0725, F8E446)
  (2R)-2,3-dihydroxy-3-methylbutanoate + NADP(+) = (2S)-2-acetolactate + NADPH + H(+) [RHEA:22068]
  (2R,3R)-2,3-dihydroxy-3-methylpentanoate + NADP(+) = (S)-2-ethyl-2-hydroxy-3-oxobutanoate + NADPH + H(+) [RHEA:13493]
Step 3 of 4: dihydroxy-acid dehydratase (EC 4.2.1.9). Genes: ilvD (Flexsi_0728, F8E449)
  (2R,3R)-2,3-dihydroxy-3-methylpentanoate = (S)-3-methyl-2-oxopentanoate + H2O [RHEA:27694]
  (2R)-2,3-dihydroxy-3-methylbutanoate = 3-methyl-2-oxobutanoate + H2O [RHEA:24809]
Step 4 of 4: branched-chain-amino-acid transaminase (EC 2.6.1.42). Genes: Flexsi_0231 (F8E7S8)
  L-valine + 2-oxoglutarate = 3-methyl-2-oxobutanoate + L-glutamate [RHEA:24813]
  L-leucine + 2-oxoglutarate = 4-methyl-2-oxopentanoate + L-glutamate [RHEA:18321]
  L-isoleucine + 2-oxoglutarate = (S)-3-methyl-2-oxopentanoate + L-glutamate [RHEA:24801]
